A KEGG organism pathway
Organism: Brevibacillus brevis (Prokaryotes > Bacteria > Bacilli > Brevibacillus)
Projected from a reference pathway through KEGG orthologs, so not all of it need apply to this organism.

## Reaction sequence 1
Step 1: 5-Phospho-alpha-D-ribose 1-diphosphate <=> 1-(5-Phospho-D-ribosyl)-ATP. 1-(5-Phospho-D-ribosyl)-ATP + Diphosphate <=> ATP + 5-Phospho-alpha-D-ribose 1-diphosphate (R01071, EC 2.4.2.17). Catalysed by ATP phosphoribosyltransferase: hisG (BBR47_52710); ATP phosphoribosyltransferase regulatory subunit: hisZ (BBR47_52720).
Step 2: 1-(5-Phospho-D-ribosyl)-ATP => Phosphoribosyl-AMP. 1-(5-Phospho-D-ribosyl)-ATP + H2O <=> Phosphoribosyl-AMP + Diphosphate (R04035, EC 3.6.1.31). Catalysed by phosphoribosyl-AMP cyclohydrolase / phosphoribosyl-ATP pyrophosphohydrolase: hisI (BBR47_52650).
Step 3: Phosphoribosyl-AMP => 5-(5-Phospho-D-ribosylaminoformimino)-1-(5-phosphoribosyl)-imidazole-4-carboxamide. Phosphoribosyl-AMP + H2O <=> 5-(5-Phospho-D-ribosylaminoformimino)-1-(5-phosphoribosyl)-imidazole-4-carboxamide (R04037, EC 3.5.4.19). Catalysed by phosphoribosyl-AMP cyclohydrolase / phosphoribosyl-ATP pyrophosphohydrolase: hisI.
Step 4: 5-(5-Phospho-D-ribosylaminoformimino)-1-(5-phosphoribosyl)-imidazole-4-carboxamide <=> N-(5'-Phospho-D-1'-ribulosylformimino)-5-amino-1-(5''-phospho-D-ribosyl)-4-imidazolecarboxamide (R04640, EC 5.3.1.16). Catalysed by phosphoribosylformimino-5-aminoimidazole carboxamide ribotide isomerase: hisA (BBR47_52670).
Step 5: N-(5'-Phospho-D-1'-ribulosylformimino)-5-amino-1-(5''-phospho-D-ribosyl)-4-imidazolecarboxamide => D-erythro-1-(Imidazol-4-yl)glycerol 3-phosphate. N-(5'-Phospho-D-1'-ribulosylformimino)-5-amino-1-(5''-phospho-D-ribosyl)-4-imidazolecarboxamide + L-Glutamine <=> D-erythro-1-(Imidazol-4-yl)glycerol 3-phosphate + 1-(5'-Phosphoribosyl)-5-amino-4-imidazolecarboxamide + L-Glutamate (R04558, EC 4.3.2.10). Catalysed by imidazole glycerol-phosphate synthase subunit HisF: hisF (BBR47_52660); imidazole glycerol-phosphate synthase subunit HisH: hisH (BBR47_52680).
Step 6: D-erythro-1-(Imidazol-4-yl)glycerol 3-phosphate => 3-(Imidazol-4-yl)-2-oxopropyl phosphate. D-erythro-1-(Imidazol-4-yl)glycerol 3-phosphate <=> 3-(Imidazol-4-yl)-2-oxopropyl phosphate + H2O (R03457, EC 4.2.1.19). Catalysed by imidazoleglycerol-phosphate dehydratase: hisB (BBR47_52690).
Step 7: 3-(Imidazol-4-yl)-2-oxopropyl phosphate <=> L-Histidinol phosphate. L-Histidinol phosphate + 2-Oxoglutarate <=> 3-(Imidazol-4-yl)-2-oxopropyl phosphate + L-Glutamate (R03243, EC 2.6.1.9). Catalysed by histidinol-phosphate aminotransferase: hisC (BBR47_24790).
Step 8: L-Histidinol phosphate => L-Histidinol. L-Histidinol phosphate + H2O <=> L-Histidinol + Orthophosphate (R03013, EC 3.1.3.15). Catalysed by histidinol-phosphatase (PHP family): hisK (BBR47_00270), BBR47_43860.
Step 9: L-Histidinol => L-Histidinal. L-Histidinol + NAD+ <=> L-Histidinal + NADH + H+ (R03012, EC 1.1.1.23). Catalysed by histidinol dehydrogenase: hisD (BBR47_52700).
Step 10: L-Histidinal => L-Histidine. L-Histidinal + H2O + NAD+ <=> L-Histidine + NADH + H+ (R01163, EC 1.1.1.23). Catalysed by histidinol dehydrogenase: hisD.

## Reaction sequence 2 (genes listed for only part of it)
Step 1: L-Histidine => Urocanate. L-Histidine <=> Urocanate + Ammonia (R01168, EC 4.3.1.3). Catalysed by histidine ammonia-lyase: hutH (BBR47_21400).
Step 2: Urocanate => 4-Imidazolone-5-propanoate. 4-Imidazolone-5-propanoate <=> Urocanate + H2O (R02914, EC 4.2.1.49). Catalysed by urocanate hydratase: hutU (BBR47_42300).
Step 3: 4-Imidazolone-5-propanoate => N-Formimino-L-glutamate. 4-Imidazolone-5-propanoate + H2O <=> N-Formimino-L-glutamate (R02288, EC 3.5.2.7). Catalysed by imidazolonepropionase: hutI (BBR47_42290).
Step 4: N-Formimino-L-glutamate => N-Formyl-L-glutamate. Reaction R02286. No gene is listed for this step.
Step 5: N-Formyl-L-glutamate => L-Glutamate. Reaction R00525. No gene is listed for this step.
- Alternative to steps 4-5: N-Formimino-L-glutamate => L-Glutamate. N-Formimino-L-glutamate + H2O <=> L-Glutamate + Formamide (R02285, EC 3.5.3.8). Catalysed by formiminoglutamase: BBR47_39770.

This pathway is Histidine metabolism - Brevibacillus brevis.
KEGG pathway bbe00340
Class: Metabolism > Amino acid metabolism

## Modules complete in this genome
- Histidine biosynthesis, PRPP => histidine (M00026)
- Histidine degradation, histidine => N-formiminoglutamate => glutamate (M00045)
